# Glycine, serine and threonine metabolism - Devosia sp. H5989
KEGG pathway deq00260
Organism: Devosia sp. H5989 (Prokaryotes > Bacteria > Alphaproteobacteria > Devosia)
Genes are placed on KEGG's reference pathway by orthology. The organism may not use every step.
Class: Metabolism > Amino acid metabolism

Serine is derived from 3-phospho-D-glycerate, an intermediate of glycolysis, and glycine is derived from serine. Threonine is an essential amino acid, which animals cannot synthesize. In bacteria and plants, threonine is derived from aspartate.

Ectoine biosynthesis, aspartate => ectoine (module M00033, complete in this genome)
(1) L-Aspartate => 4-Phospho-L-aspartate. ATP + L-Aspartate <=> ADP + 4-Phospho-L-aspartate (R00480, EC 2.7.2.4). Catalysed by aspartate kinase: XM25_15525, XM25_02190.
(2) 4-Phospho-L-aspartate => L-Aspartate 4-semialdehyde. L-Aspartate 4-semialdehyde + Orthophosphate + NADP+ <=> 4-Phospho-L-aspartate + NADPH + H+ (R02291, EC 1.2.1.11). Catalysed by aspartate-semialdehyde dehydrogenase: XM25_17395.
(3) L-Aspartate 4-semialdehyde => L-2,4-Diaminobutanoate. L-Glutamate + L-Aspartate 4-semialdehyde <=> 2-Oxoglutarate + L-2,4-Diaminobutanoate (R06977, EC 2.6.1.76). Catalysed by diaminobutyrate-2-oxoglutarate transaminase: XM25_02175.
(4) L-2,4-Diaminobutanoate => N(gamma)-Acetyldiaminobutyrate. L-2,4-Diaminobutanoate + Acetyl-CoA <=> N(gamma)-Acetyldiaminobutyrate + CoA (R06978, EC 2.3.1.178). Catalysed by L-2,4-diaminobutyric acid acetyltransferase: XM25_02170.
(5) N(gamma)-Acetyldiaminobutyrate => Ectoine. N(gamma)-Acetyldiaminobutyrate <=> H2O + Ectoine (R06979, EC 4.2.1.108). Catalysed by L-ectoine synthase: XM25_02180.

Serine biosynthesis, glycerate-3P => serine (module M00020, complete in this genome)
(1) 3-Phospho-D-glycerate <=> 3-Phosphonooxypyruvate. 3-Phospho-D-glycerate + NAD+ <=> 3-Phosphonooxypyruvate + NADH + H+ (R01513, EC 1.1.1.95). Catalysed by D-3-phosphoglycerate dehydrogenase / 2-oxoglutarate reductase: XM25_13920.
(2) 3-Phosphonooxypyruvate <=> O-Phospho-L-serine. O-Phospho-L-serine + 2-Oxoglutarate <=> 3-Phosphonooxypyruvate + L-Glutamate (R04173, EC 2.6.1.52). Catalysed by phosphoserine aminotransferase: XM25_13925.
(3) O-Phospho-L-serine => L-Serine. O-Phospho-L-serine + H2O <=> L-Serine + Orthophosphate (R00582, EC 3.1.3.3). Catalysed by phosphoserine phosphatase: XM25_10925.

Glycine cleavage system (module M00621, complete in this genome)
(1) Glycine + Lipoylprotein <=> [Protein]-S8-aminomethyldihydrolipoyllysine + CO2 (R03425, EC 1.4.4.2). Catalysed by glycine cleavage system P protein (glycine dehydrogenase) subunit 1: XM25_01485; glycine cleavage system P protein (glycine dehydrogenase) subunit 2: XM25_01490.
(2) [Protein]-S8-aminomethyldihydrolipoyllysine + Tetrahydrofolate <=> Dihydrolipoylprotein + 5,10-Methylenetetrahydrofolate + Ammonia (R04125, EC 2.1.2.10). Catalysed by glycine cleavage system T protein (aminomethyltransferase): XM25_01475.
(3) Dihydrolipoylprotein => Lipoylprotein. Dihydrolipoylprotein + NAD+ <=> Lipoylprotein + NADH + H+ (R03815, EC 1.8.1.4). Catalysed by dihydrolipoyl dehydrogenase: XM25_17270, XM25_06725.
(4) From the substrate of step 2: Glycine + Tetrahydrofolate => Ammonia + 5,10-Methylenetetrahydrofolate. Glycine + Tetrahydrofolate + NAD+ <=> 5,10-Methylenetetrahydrofolate + Ammonia + CO2 + NADH + H+ (R01221, EC 1.4.1.27). Catalysed by glycine cleavage system P protein (glycine dehydrogenase) subunit 1: XM25_01485; glycine cleavage system P protein (glycine dehydrogenase) subunit 2: XM25_01490; dihydrolipoyl dehydrogenase: XM25_17270, XM25_06725; glycine cleavage system T protein (aminomethyltransferase): XM25_01475; glycine cleavage system H protein: XM25_01480.

Threonine biosynthesis, aspartate => homoserine => threonine (module M00018, partly present)
(1) L-Aspartate => 4-Phospho-L-aspartate. Reaction R00480 (XM25_15525, XM25_02190), as in step 1 of module M00033.
(2) 4-Phospho-L-aspartate => L-Aspartate 4-semialdehyde. Reaction R02291 (XM25_17395), as in step 2 of module M00033.
(3) L-Aspartate 4-semialdehyde <=> L-Homoserine. L-Homoserine + NAD+ <=> L-Aspartate 4-semialdehyde + NADH + H+ (R01773, EC 1.1.1.3). Catalysed by homoserine dehydrogenase: XM25_05760. Alternatively: L-Homoserine + NADP+ <=> L-Aspartate 4-semialdehyde + NADPH + H+ (R01775, EC 1.1.1.3). Catalysed by homoserine dehydrogenase: XM25_05760.
(4) L-Homoserine => O-Phospho-L-homoserine. Reaction R01771. No gene is listed for this step.
(5) O-Phospho-L-homoserine => L-Threonine. O-Phospho-L-homoserine + H2O <=> L-Threonine + Orthophosphate (R01466, EC 4.2.3.1). Catalysed by threonine synthase: XM25_01435.

Further reactions
* Glycine <=> L-Serine. 5,10-Methylenetetrahydrofolate + Glycine + H2O <=> Tetrahydrofolate + L-Serine (R00945, EC 2.1.2.1). Catalysed by glycine hydroxymethyltransferase: glyA (XM25_05595).
* L-Serine => Pyruvate. L-Serine <=> Pyruvate + Ammonia (R00220, EC 4.3.1.17, 4.3.1.19). Catalysed by L-serine dehydratase: XM25_02455; threonine dehydratase: XM25_06330.
* N(alpha)-Acetyl-L-2,4-diaminobutyrate => L-2,4-Diaminobutanoate. N(alpha)-Acetyl-L-2,4-diaminobutyrate + H2O <=> L-2,4-Diaminobutanoate + Acetate (R09801, EC 3.5.1.125). Catalysed by N2-acetyl-L-2,4-diaminobutanoate deacetylase: XM25_03290.
* Ectoine => 5-Hydroxyectoine. Ectoine + 2-Oxoglutarate + Oxygen <=> 5-Hydroxyectoine + Succinate + CO2 (R08050, EC 1.14.11.55). Catalysed by ectoine hydroxylase: XM25_02185.
* (2S,3S)-2-Acetamido-3-hydroxy-4-aminobutyrate => 4-Amino-L-allothreonine. (2S,3S)-2-Acetamido-3-hydroxy-4-aminobutyrate + H2O <=> 4-Amino-L-allothreonine + Acetate (R13639, EC 3.5.1.125). Catalysed by N2-acetyl-L-2,4-diaminobutanoate deacetylase: XM25_03290.
* L-Threonine <=> Glycine. L-Threonine <=> Glycine + Acetaldehyde (R00751, EC 4.1.2.48). Catalysed by threonine aldolase: XM25_11995.
* Glycine <=> L-2-Amino-3-oxobutanoic acid. Acetyl-CoA + Glycine <=> CoA + L-2-Amino-3-oxobutanoic acid (R00371, EC 2.3.1.29). Catalysed by glycine C-acetyltransferase: XM25_02430.
* Glycine => 5-Aminolevulinate. Succinyl-CoA + Glycine <=> 5-Aminolevulinate + CoA + CO2 (R00830, EC 2.3.1.37). Catalysed by 5-aminolevulinate synthase: XM25_00055.
* Glycine <=> L-Allothreonine. L-Allothreonine <=> Glycine + Acetaldehyde (R06171, EC 4.1.2.48). Catalysed by threonine aldolase: XM25_11995.
* L-Threonine => 2-Oxobutanoate. L-Threonine <=> 2-Oxobutanoate + Ammonia (R00996, EC 4.3.1.19). Catalysed by threonine dehydratase: XM25_06330.
* L-Threonine => L-2-Amino-3-oxobutanoic acid. L-Threonine + NAD+ <=> L-2-Amino-3-oxobutanoic acid + NADH + H+ (R01465, EC 1.1.1.103). Catalysed by threonine 3-dehydrogenase: tdh (XM25_02435).
* D-Serine <=> Pyruvate. D-Serine <=> Pyruvate + Ammonia (R00221, EC 4.3.1.18). Catalysed by D-serine dehydratase: XM25_05240.
* L-Serine => L-Tryptophan. L-Serine + Indoleglycerol phosphate <=> L-Tryptophan + D-Glyceraldehyde 3-phosphate + H2O (R02722, EC 4.2.1.20). Catalysed by tryptophan synthase alpha chain: trpA (XM25_19480); tryptophan synthase beta chain: XM25_19485.
* D-Glycerate <=> Hydroxypyruvate. D-Glycerate + NAD+ <=> Hydroxypyruvate + NADH + H+ (R01388, EC 1.1.1.81). Catalysed by glyoxylate/hydroxypyruvate reductase: XM25_20275, XM25_02275.
* D-Glycerate <=> Hydroxypyruvate. D-Glycerate + NADP+ <=> Hydroxypyruvate + NADPH + H+ (R01392, EC 1.1.1.79, 1.1.1.81). Catalysed by glyoxylate/hydroxypyruvate reductase: XM25_20275, XM25_02275.
* D-Glycerate => 2-Phospho-D-glycerate. D-Glycerate + ATP <=> 2-Phospho-D-glycerate + ADP (R08572, EC 2.7.1.165). Catalysed by glycerate 2-kinase: XM25_21320.
* 2-Phospho-D-glycerate <=> 3-Phospho-D-glycerate (R01518, EC 5.4.2.11). Catalysed by 2,3-bisphosphoglycerate-dependent phosphoglycerate mutase: XM25_17750.

Compounds on the reference map, across all species
CO2; Ammonia; Pyruvate; Glycine; Glyoxylate; L-Aspartate; L-Serine; L-Tryptophan; L-Cysteine; Tetrahydrofolate; 2-Oxobutanoate; Choline; 5,10-Methylenetetrahydrofolate; Hydroxypyruvate; L-Threonine; 3-Phospho-D-glycerate; Sarcosine; D-Glycerate; L-Homoserine; Creatine; 5-Aminolevulinate; L-Aspartate 4-semialdehyde; Methylglyoxal; Betaine aldehyde; Guanidinoacetate; 2-Phospho-D-glycerate; Betaine; D-Serine; 1,3-Diaminopropane; O-Phospho-L-serine; N,N-Dimethylglycine; O-Phospho-L-homoserine; [Protein]-S8-aminomethyldihydrolipoyllysine; Aminoacetone; Lipoylprotein; L-Cystathionine; Phosphatidylserine; Dihydrolipoylprotein; 4-Phospho-L-aspartate; (R)-1-Aminopropan-2-ol; 3-Phosphonooxypyruvate; L-2,4-Diaminobutanoate; L-2-Amino-3-oxobutanoic acid; L-Allothreonine; Ectoine; N(gamma)-Acetyldiaminobutyrate; 5-Hydroxyectoine; N(alpha)-Acetyl-L-2,4-diaminobutyrate

Modules complete in this genome
* Serine biosynthesis, glycerate-3P => serine (M00020)
* Ectoine biosynthesis, aspartate => ectoine (M00033)
* Glycine cleavage system (M00621)

Related pathways
* Glycolysis / Gluconeogenesis; Citrate cycle (TCA cycle); Purine metabolism; Alanine, aspartate and glutamate metabolism; Cysteine and methionine metabolism; Valine, leucine and isoleucine biosynthesis; Lysine biosynthesis; Arginine and proline metabolism; Cyanoamino acid metabolism; D-Amino acid metabolism; Glycerophospholipid metabolism; Sphingolipid metabolism; Pyruvate metabolism; Glyoxylate and dicarboxylate metabolism; Propanoate metabolism; Methane metabolism; Porphyrin metabolism; Sulfur metabolism
